Organism: Blastococcus saxobsidens DD2, genome GCF_000284015.1 (Actinomycetota); 33 of 33 orthologous groups of one pathway present.

- RplA, Ribosomal protein L1 (COG0081): BLASA_RS19795 (WP_014378017.1, 239 aa)
- RplB, Ribosomal protein L2 (COG0090): BLASA_RS19670 (WP_014377990.1, 277 aa)
- RplC, Ribosomal protein L3 (COG0087): BLASA_RS19685 (WP_041775862.1, 221 aa)
- RplD, Ribosomal protein L4 (COG0088): BLASA_RS19680 (WP_014377992.1, 258 aa)
- RplE, Ribosomal protein L5 (COG0094): BLASA_RS19625 (WP_014377981.1, 184 aa)
- RplF, Ribosomal protein L6P/L9E (COG0097): BLASA_RS19610 (WP_041775860.1, 179 aa)
- RplI, Ribosomal protein L9 (COG0359): BLASA_RS22895 (WP_041776902.1, 148 aa)
- RplJ, Ribosomal protein L10 (COG0244): BLASA_RS19790 (WP_014378016.1, 213 aa)
- RplK, Ribosomal protein L11 (COG0080): BLASA_RS19800 (WP_014378018.1, 142 aa)
- RplL, Ribosomal protein L7/L12 (COG0222): BLASA_RS19785 (WP_014378015.1, 130 aa)
- RplM, Ribosomal protein L13 (COG0102): BLASA_RS19485 (WP_014377954.1, 147 aa)
- RplN, Ribosomal protein L14 (COG0093): BLASA_RS19635 (WP_014377983.1, 122 aa)
- RplO, Ribosomal protein L15 (COG0200): BLASA_RS19590 (WP_041775858.1, 147 aa)
- RplP, Ribosomal protein L16/L10AE (COG0197): BLASA_RS19650 (WP_014377986.1, 138 aa)
- RplQ, Ribosomal protein L17 (COG0203): BLASA_RS19540 (WP_014377965.1, 203 aa)
- RplR, Ribosomal protein L18 (COG0256): BLASA_RS19605 (WP_014377977.1, 140 aa)
- RplS, Ribosomal protein L19 (COG0335): BLASA_RS17220 (WP_014377492.1, 118 aa)
- RplT, Ribosomal protein L20 (COG0292): BLASA_RS11035 (WP_014376217.1, 129 aa)
- RplU, Ribosomal protein L21 (COG0261): BLASA_RS07010 (WP_041775655.1, 103 aa)
- RplV, Ribosomal protein L22 (COG0091): BLASA_RS19660 (WP_014377988.1, 154 aa)
- RplW, Ribosomal protein L23 (COG0089): BLASA_RS19675 (WP_014377991.1, 100 aa)
- RplX, Ribosomal protein L24 (COG0198): BLASA_RS19630 (WP_014377982.1, 104 aa)
- RplY, Ribosomal protein L25 (general stress protein Ctc) (COG1825): BLASA_RS03475 (WP_014374626.1, 238 aa)
- RpmA, Ribosomal protein L27 (COG0211): BLASA_RS07015 (WP_014375373.1, 85 aa)
- RpmB, Ribosomal protein L28 (COG0227): BLASA_RS17385 (WP_014377526.1, 63 aa)
- RpmC, Ribosomal protein L29 (COG0255): BLASA_RS19645 (WP_014377985.1, 77 aa)
- RpmD, Ribosomal protein L30/L7E (COG1841): BLASA_RS19595 (WP_041775859.1, 59 aa)
- RpmE, Ribosomal protein L31 (COG0254): BLASA_RS17960 (WP_014377637.1, 77 aa)
- RpmF, Ribosomal protein L32 (COG0333): BLASA_RS17350 (WP_014377519.1, 59 aa)
- RpmG, Ribosomal protein L33 (COG0267): BLASA_RS19840 (WP_014378026.1, 54 aa)
- RpmH, Ribosomal protein L34 (COG0230): BLASA_RS23095 (WP_014378710.1, 45 aa)
- RpmI, Ribosomal protein L35 (COG0291): BLASA_RS11030 (WP_014376216.1, 64 aa)
- RpmJ, Ribosomal protein L36 (COG0257): BLASA_RS19565 (WP_014377970.1, 37 aa)

Pathway or system: Ribosome 50S subunit.
